# Mycolic acid biosynthesis - Corynebacterium occultum
KEGG pathway cok00074
Organism: Corynebacterium occultum (Prokaryotes > Bacteria > Actinomycetota > Corynebacterium)
Genes are placed on KEGG's reference pathway by orthology. The organism may not use every step.
Class: Metabolism > Lipid metabolism

## Mycolic acid biosynthesis, meromycolic acid + alpha-carboxyacyl-CoA + trehalose => TMM => TDM/mAGP/GMM (module M00887, complete in this genome)
(1) Very-long-chain acyl-CoA => Very-long-chain alpha-carboxyacyl-CoA. ATP + Very-long-chain acyl-CoA + HCO3- <=> ADP + Orthophosphate + Very-long-chain alpha-carboxyacyl-CoA (R13256, EC 6.4.1.-). Catalysed by acetyl-CoA/propionyl-CoA/long-chain acyl-CoA carboxylase, biotin carboxylase, biotin carboxyl carrier protein: accC (COCCU_03035); long-chain acyl-CoA carboxylase carboxyl transferase subunit: accD3 (COCCU_13155); propionyl-CoA/long-chain acyl-CoA carboxylase carboxyl transferase subunit: accD1 (COCCU_03090), accD2 (COCCU_03095); acyl-CoA carboxylase epsilon subunit: COCCU_03085.
(2) New starting compound: Meromycolic acid => Meromycoloyl-[acp Pks13]. ATP + Meromycolic acid + Acyl-carrier protein <=> AMP + Diphosphate + Meromycoloyl-[acp Pks13] (R13274, EC 6.2.1.-). Catalysed by fatty acyl-AMP ligase FadD32: COCCU_13165.
(3) Meromycoloyl-[acp Pks13] + Very-long-chain alpha-carboxyacyl-CoA + alpha,alpha-Trehalose => Trehalose mycolic-beta-ketoester. Meromycoloyl-[acp] + Very-long-chain alpha-carboxyacyl-CoA + alpha,alpha-Trehalose <=> Trehalose mycolic-beta-ketoester + CoA + CO2 + Acyl-carrier protein (R13275). Catalysed by polyketide synthase 13: ppsA (COCCU_13160).
(4) Trehalose mycolic-beta-ketoester => Trehalose monomycolate. Trehalose monomycolate + NADP+ <=> Trehalose mycolic-beta-ketoester + NADPH + H+ (R13276). Catalysed by mycolic acid reductase: ydfG (COCCU_10980).
(5) Trehalose monomycolate => Trehalose dimycolate. 2 Trehalose monomycolate <=> alpha,alpha-Trehalose + Trehalose dimycolate (R13277, EC 2.3.1.122). Catalysed by diacylglycerol O-acyltransferase / trehalose O-mycolyltransferase / mycolyltransferase Ag85: fbpC2 (COCCU_13185).
(6) From the product of step 4: Trehalose monomycolate => mAGP. Trehalose monomycolate + AGP <=> alpha,alpha-Trehalose + mAGP (R13278, EC 2.3.1.-). Catalysed by diacylglycerol O-acyltransferase / trehalose O-mycolyltransferase / mycolyltransferase Ag85: fbpC2.
(7) From the product of step 4: Trehalose monomycolate + D-Glucose => Glucose monomycolate. Trehalose monomycolate + D-Glucose <=> alpha,alpha-Trehalose + Glucose monomycolate (R13280, EC 2.3.1.-). Catalysed by diacylglycerol O-acyltransferase / trehalose O-mycolyltransferase / mycolyltransferase Ag85: fbpC2.

## Further reactions
  Acetyl-CoA => Malonyl-CoA. ATP + Acetyl-CoA + HCO3- <=> ADP + Orthophosphate + Malonyl-CoA (R00742, EC 6.4.1.2). Catalysed by acetyl-CoA/propionyl-CoA/long-chain acyl-CoA carboxylase, biotin carboxylase, biotin carboxyl carrier protein: accC.
  Malonyl-CoA + Acyl-carrier protein => Malonyl-[acyl-carrier protein]. Malonyl-CoA + Acyl-carrier protein <=> CoA + Malonyl-[acyl-carrier protein] (R01626, EC 2.3.1.-). Catalysed by fatty acid synthase, bacteria type: kasB (COCCU_11165).
  Apo-[acyl-carrier protein] => Acyl-carrier protein. CoA + Apo-[acyl-carrier protein] <=> Adenosine 3',5'-bisphosphate + Acyl-carrier protein (R01625, EC 2.7.8.7). Catalysed by holo-[acyl-carrier protein] synthase: acpS (COCCU_11155); enterobactin synthetase component D / holo-[acyl-carrier protein] synthase: npt (COCCU_08675).

## Other genes on the map
  acpM (COCCU_09890): Meromycolate extension acyl carrier protein [K02078]

## Modules complete in this genome
  Mycolic acid biosynthesis, meromycolic acid + alpha-carboxyacyl-CoA + trehalose => TMM => TDM/mAGP/GMM (M00887)
